Organism: Quercus lobata
Source: MapMan bin assignment (PLAZA 5.0)

Genes assigned to this bin (25):
QL02p003416, QL02p003421, QL02p003427, QL02p003446, QL05p049931, QL06p040048, QL06p040052, QL08p025461, QL10p052782, QL10p052834, QL10p052856, QL10p052881, QL10p052886, QL10p052897, QL10p052931, QL10p052968, QL10p052970, QL10p052996, QL10p053002, QL10p053004, QL10p053025, QL10p053030, QL10p053034, QL10p053061, QL11p033550

MapMan bin: Phytohormone action > signalling peptides > NCRP (non-cysteine-rich-peptide) category > PIP/PIPL-peptide activity > PIP/PIPL-precursor polypeptide
Identifier: 11.10.1.1.1
Parent bin: Phytohormone action > signalling peptides > NCRP (non-cysteine-rich-peptide) category > PIP/PIPL-peptide activity
